Organism: Amycolatopsis thermoflava. Proteins placed by automatic annotation (unreviewed entries).

Sub-pathway: 1-deoxy-D-xylulose 5-phosphate from D-glyceraldehyde 3-phosphate and pyruvate
Step 1 of 1: 1-deoxy-D-xylulose-5-phosphate synthase (EC 2.2.1.7). Genes: dxs (EDD35_5654, A0A3N2H4H0)
  D-glyceraldehyde 3-phosphate + pyruvate + H(+) = 1-deoxy-D-xylulose 5-phosphate + CO2 [RHEA:12605]

Pathway: 1-deoxy-D-xylulose 5-phosphate biosynthesis (metabolic intermediate biosynthesis) in Amycolatopsis thermoflava.
